Vesicle trafficking > endocytic trafficking > ESCRT-mediated sorting > ESCRT-I complex
Eucalyptus grandis, MapMan bin assignment (PLAZA 5.0)

Identifier: 22.4.1.1
Parent bin: Vesicle trafficking > endocytic trafficking > ESCRT-mediated sorting
Child terms with annotated genes: Vesicle trafficking > endocytic trafficking > ESCRT-mediated sorting > ESCRT-I complex > component VPS28 (2); Vesicle trafficking > endocytic trafficking > ESCRT-mediated sorting > ESCRT-I complex > component VPS37 (1); Vesicle trafficking > endocytic trafficking > ESCRT-mediated sorting > ESCRT-I complex > auxiliary VPS23-interacting component SH3P2 (2)

Vesicle trafficking > endocytic trafficking > ESCRT-mediated sorting > ESCRT-I complex > component VPS28 (2):
LOC104445358, LOC104441071

Vesicle trafficking > endocytic trafficking > ESCRT-mediated sorting > ESCRT-I complex > component VPS37 (1):
LOC104438802

Vesicle trafficking > endocytic trafficking > ESCRT-mediated sorting > ESCRT-I complex > auxiliary VPS23-interacting component SH3P2 (2):
- LOC104418872 (SH3 domain-containing protein 2)
- LOC104448804 (SH3 domain-containing protein 2)
